# Dioxin degradation - Mycobacterium tuberculosis H37Rv
KEGG pathway mtv00621
Organism: Mycobacterium tuberculosis H37Rv (Prokaryotes > Bacteria > Actinomycetota > Mycobacterium)
Derived from the reference map by orthology, which does not show that the pathway is active here.
Class: Metabolism > Xenobiotics biodegradation and metabolism

Dioxins and dioxin-like compounds, including PCDDs, PCDFs and PCBs, are persistent organic pollutants (POPs) that are resistant to environmental degradation. However, POPs can be degraded by certain microorganisms with acquisition of a novel set of enzymes, such as biphenyl degradation by Paraburkholderia xenovorans LB400 involving four novel enzymes encoded in operon-like structures. DDT, another POP, and carbazol are also known to be degraded in similar pathways.

Reactions:
  2-Hydroxy-2,4-pentadienoate => 4-Hydroxy-2-oxopentanoate. 2-Hydroxy-2,4-pentadienoate + H2O <=> 4-Hydroxy-2-oxopentanoate (R02601, EC 4.2.1.80). Catalysed by 2-keto-4-pentenoate hydratase: RVBD_3536c.
  4-Hydroxy-2-oxopentanoate => Pyruvate + Acetaldehyde. Acetaldehyde + Pyruvate <=> 4-Hydroxy-2-oxopentanoate (R00750, EC 4.1.3.39). Catalysed by 4-hydroxy 2-oxovalerate aldolase: RVBD_3469c, RVBD_3534c.
  Acetaldehyde => Acetyl-CoA. Acetaldehyde + CoA + NAD+ <=> Acetyl-CoA + NADH + H+ (R00228, EC 1.2.1.10). Catalysed by acetaldehyde dehydrogenase: RVBD_3535c.

Compounds on the reference map, across all species:
Pyruvate; Acetyl-CoA; Acetaldehyde; Catechol; Anthranilate; Benzoate; 2-Hydroxy-2,4-pentadienoate; Salicylate; 2-Hydroxy-6-oxo-6-phenylhexa-2,4-dienoate; 4-Chlorobenzoate; 2-Hydroxymuconate; Biphenyl-2,3-diol; 4-Chlorophenylacetate; gamma-Oxalocrotonate; 2,2',3-Trihydroxybiphenyl; 4-Hydroxy-2-oxopentanoate; 1,1-Dichloro-2,2-bis(4-chlorophenyl)ethylene; DDT; 4-Chlorobiphenyl; cis-2,3-Dihydro-2,3-dihydroxy-4'-chlorobiphenyl; 2,3-Dihydroxy-4'-chlorobiphenyl; 2-Hydroxy-6-oxo-6-(4'-chlorophenyl)-hexa-2,4-dienoate; Biphenyl; cis-2,3-Dihydro-2,3-dihydroxybiphenyl; 1,1-Dichloro-2-(dihydroxy-4'-chlorophenyl)-2-(4'-chlorophenyl)ethylene; 6-Oxo-2-hydroxy-7-(4'-chlorophenyl)-3,8,8-trichloroocta-2E,4E,7E-trienoate; 2-(4'-Chlorophenyl)-3,3-dichloropropenoate; 2,3,7,8-Tetrachlorodibenzodioxin; Dibenzofuran; 2-Hydroxy-6-oxo-6-(2-hydroxyphenyl)-hexa-2,4-dienoate; Dibenzo-p-dioxin; 2,2',3-Trihydroxydiphenylether; 2-Hydroxy-6-oxo-6-(2-hydroxyphenoxy)-hexa-2,4-dienoate; Carbazole; 2'-Aminobiphenyl-2,3-diol; 2-Hydroxy-6-oxo-(2'-aminophenyl)-hexa-2,4-dienoate; 3,4,3',4'-Tetrachlorobiphenyl; 2-Hydroxy-3-chloropenta-2,4-dienoate; 3,3',4,4',5-Pentachlorobiphenyl; 1,2,3,7,8-Pentachlorodibenzodioxin; 1,2,3,4,7,8-Hexachlorodibenzodioxin; 1,2,3,6,7,8-Hexachlorodibenzodioxin; 1,2,3,7,8,9-Hexachlorodibenzodioxin; 1,2,3,4,6,7,8-Heptachlorodibenzodioxin; 2,3,7,8-Tetrachlorodibenzofuran; 1,2,3,7,8-Pentachlorodibenzofuran; 2,3,4,7,8-Pentachlorodibenzofuran; 1,2,3,4,7,8-Hexachlorodibenzofuran; 1,2,3,7,8,9-Hexachlorodibenzofuran; 1,2,3,6,7,8-Hexachlorodibenzofuran; 2,3,4,6,7,8-Hexachlorodibenzofuran; 1,2,3,4,6,7,8-Heptachlorodibenzofuran; 1,2,3,4,7,8,9-Heptachlorodibenzofuran; 1,2,3,4,6,7,8,9-Octachlorodibenzofuran; 3,4,4',5-Tetrachlorobiphenyl; 3,4,5,3',4',5'-Hexachlorobiphenyl; 2,3,4,3',4'-Pentachlorobiphenyl; 2,3,4,4',5-Pentachlorobiphenyl; 2,3',4,4',5-Pentachlorobiphenyl; 2,3',4,4',5'-Pentachlorobiphenyl; 2,3,3',4,4',5-Hexachlorobiphenyl; 2,3,3',4,4',5'-Hexachlorobiphenyl; 2,3',4,4',5,5'-Hexachlorobiphenyl; 2,3,3',4,4',5,5'-Heptachlorobiphenyl; 1,2,3,4,6,7,8,9-Octachlorodibenzo-p-dioxin; cis-3-[2,2-Dichloro-1-(4-chlorophenyl)vinyl]-6-chlorocyclohexa-3,5-diene-1,2-diol

Related pathways:
  Citrate cycle (TCA cycle); Tyrosine metabolism; Benzoate degradation; Fluorobenzoate degradation; Pyruvate metabolism; Aminobenzoate degradation
